Organism: Ananas comosus
Source: MapMan bin assignment (PLAZA 5.0)

Genes assigned to this bin (2):
- Aco000488
- Aco014132

MapMan bin: Protein translocation > mitochondrion > inner mitochondrion membrane TIM22 insertion system > component Tim10
Identifier: 23.2.4.4
Parent bin: Protein translocation > mitochondrion > inner mitochondrion membrane TIM22 insertion system
